# Multi-process regulation > RAM (Regulation of Ace2 and Morphogenesis) signalling > protein kinase component (NDR)

Organism: Lonicera japonica
Source: MapMan bin assignment (PLAZA 5.0)

Genes assigned to this bin (10):
- Lj1A1157G77
- Lj1A1157G78
- Lj1A69G69
- Lj1A78G30
- Lj2A1148G46
- Lj4A772T27
- Lj4C290G3
- Lj6A634G39
- Lj7A680G68
- Lj7C256G5

Identifier: 27.12.1
Parent bin: Multi-process regulation > RAM (Regulation of Ace2 and Morphogenesis) signalling
